MapMan bin: Vesicle trafficking > endocytic trafficking > ESCRT-mediated sorting > ESCRT-III complex > component VPS24
Species: Salvia bowleyana
Database: MapMan bin assignment (PLAZA 5.0)
Identifier: 22.4.1.3.4
Parent bin: Vesicle trafficking > endocytic trafficking > ESCRT-mediated sorting > ESCRT-III complex

Genes assigned to this bin (2):
- SalBow3G2793
- SalBow4G3301
